L-methionine biosynthesis via salvage pathway in Sulfuritalea hydrogenivorans sk43H

Class: Amino-acid biosynthesis. Proteins placed by automatic annotation (unreviewed entries).

Sub-pathway: L-methionine from S-methyl-5-thio-alpha-D-ribose 1-phosphate
Step 1 of 6: S-methyl-5-thioribose-1-phosphate isomerase (EC 5.3.1.23). Genes: mtnA (SUTH_03061, W0SHI1)
  5-(methylsulfanyl)-alpha-D-ribose 1-phosphate = 5-(methylsulfanyl)-D-ribulose 1-phosphate [RHEA:19989]
  5-deoxy-alpha-D-ribose 1-phosphate = 5-deoxy-D-ribulose 1-phosphate [RHEA:61296]
